Pathway: Streptomycin biosynthesis - Cyanobium sp. NIES-981
KEGG pathway cyi00521
Organism: Cyanobium sp. NIES-981 (Prokaryotes > Bacteria > Cyanobacteriota > Cyanobium)
The steps and any description are KEGG's general ones. This genome's genes are matched to them by orthology.
Class: Metabolism > Biosynthesis of other secondary metabolites

[dTDP-L-Rha biosynthesis, Glc-1P => dTDP-L-Rha (module M00793, complete in this genome)]
1. D-Glucose 1-phosphate => dTDP-glucose. dTTP + D-Glucose 1-phosphate <=> Diphosphate + dTDP-glucose (R02328, EC 2.7.7.24). Catalysed by glucose-1-phosphate thymidylyltransferase: rmlA (CBM981_2338).
2. dTDP-glucose => dTDP-4-oxo-6-deoxy-D-glucose. dTDP-glucose <=> dTDP-4-oxo-6-deoxy-D-glucose + H2O (R06513, EC 4.2.1.46). Catalysed by dTDP-glucose 4,6-dehydratase: rffG (CBM981_2333).
3. dTDP-4-oxo-6-deoxy-D-glucose <=> dTDP-4-dehydro-beta-L-rhamnose (R06514, EC 5.1.3.13). Catalysed by dTDP-4-dehydrorhamnose 3,5-epimerase: rmlC (CBM981_2337), rfbC (CBM981_2868).
4. dTDP-4-dehydro-beta-L-rhamnose => dTDP-L-rhamnose. dTDP-L-rhamnose + NADP+ <=> dTDP-4-dehydro-beta-L-rhamnose + NADPH + H+ (R02777, EC 1.1.1.133). Catalysed by dTDP-4-dehydrorhamnose reductase: rmlD (CBM981_2336).

[Further reactions]
* D-Glucose 1-phosphate <=> D-Glucose 6-phosphate (R08639, EC 5.4.2.2). Catalysed by phosphoglucomutase: pgm (CBM981_3049).
* 1D-myo-Inositol 3-phosphate => myo-Inositol. 1D-myo-Inositol 3-phosphate + H2O <=> myo-Inositol + Orthophosphate (R01187, EC 3.1.3.25). Catalysed by myo-inositol-1(or 4)-monophosphatase: suhB (CBM981_0483), CBM981_3094.
* D-Glucose => D-Glucose 6-phosphate. ATP + D-Glucose <=> ADP + D-Glucose 6-phosphate (R00299, EC 2.7.1.2). Catalysed by glucokinase: glk (CBM981_0747); glucokinase: CBM981_0758.

[Modules complete in this genome]
* dTDP-L-Rha biosynthesis, Glc-1P => dTDP-L-Rha (M00793)
